Organism: Allium sativum
Source: MapMan bin assignment (PLAZA 5.0)

Genes assigned to this bin (2):
- Asa7G03128
- Asa7G07234

MapMan bin: Protein modification > glycosylation > N-linked glycosylation > oligosaccharyl transferase (OST) complex > component OST1
Identifier: 18.1.1.5.1
Parent bin: Protein modification > glycosylation > N-linked glycosylation > oligosaccharyl transferase (OST) complex
